Clusters of the STRING functional association network
Organism: Phaseolus vulgaris

Valine, leucine and isoleucine biosynthesis: V7AL80_PHAVU, V7APZ2_PHAVU, V7AYC7_PHAVU, V7AZ70_PHAVU, V7BHM8_PHAVU, V7BJQ0_PHAVU, V7BRV6_PHAVU, V7BT19_PHAVU, V7BUR4_PHAVU, V7BXR3_PHAVU, V7CQB9_PHAVU, V7CU62_PHAVU, V7CUK5_PHAVU, V7CUL0_PHAVU, V7CX99_PHAVU
Valine biosynthetic process: V7AL80_PHAVU, V7AYC7_PHAVU, V7AZ70_PHAVU, V7BJQ0_PHAVU, V7BRV6_PHAVU, V7BT19_PHAVU, V7BUR4_PHAVU, V7CQB9_PHAVU
Leucine biosynthetic process: V7APZ2_PHAVU, V7BHM8_PHAVU, V7BXR3_PHAVU, V7CUK5_PHAVU, V7CUL0_PHAVU
Mixed, incl. L-valine transaminase activity, and Aspartate kinase: V7AD05_PHAVU, V7AND1_PHAVU, V7AU01_PHAVU, V7B5M1_PHAVU, V7B9R3_PHAVU, V7C0M8_PHAVU, V7CEY1_PHAVU, V7CLX9_PHAVU, V7CNN9_PHAVU, V7CPD2_PHAVU, V7CQR2_PHAVU, V7D281_PHAVU
L-valine transaminase activity, and Alanine-glyoxylate transaminase activity: V7AU01_PHAVU, V7B5M1_PHAVU, V7CEY1_PHAVU, V7CNN9_PHAVU, V7CPD2_PHAVU
Aspartate kinase, and Semialdehyde dehydrogenase, NAD-binding: V7AD05_PHAVU, V7B9R3_PHAVU, V7C0M8_PHAVU, V7CQR2_PHAVU, V7D281_PHAVU
RidA, conserved site, and Ceramide glucosyltransferase: V7AML1_PHAVU, V7BBM8_PHAVU, V7BKH8_PHAVU, V7C7S5_PHAVU, V7CDC9_PHAVU, V7CSN3_PHAVU
Mixed, incl. Glycine metabolic process, and De novo IMP biosynthetic process: V7AM66_PHAVU, V7AMU4_PHAVU, V7ARC0_PHAVU, V7ARI7_PHAVU, V7ATX7_PHAVU, V7AVF5_PHAVU, V7AVZ6_PHAVU, V7AW31_PHAVU, V7AX39_PHAVU, V7B0V1_PHAVU, V7B1U6_PHAVU, V7B247_PHAVU, V7B488_PHAVU, V7B775_PHAVU, V7B8L0_PHAVU, V7B8P9_PHAVU, V7B8V9_PHAVU, V7BAS7_PHAVU, V7BCJ4_PHAVU, V7BDV5_PHAVU, V7BF09_PHAVU, V7BGW3_PHAVU, V7BHU9_PHAVU, V7BIY9_PHAVU, V7BJT5_PHAVU, V7BK03_PHAVU, V7BMK3_PHAVU, V7BN20_PHAVU, V7BNY7_PHAVU, V7BP08_PHAVU, V7BR94_PHAVU, V7BSE7_PHAVU, V7BXZ5_PHAVU, V7C4Y8_PHAVU, V7C610_PHAVU, V7C626_PHAVU, V7C9C8_PHAVU, V7CC20_PHAVU, V7CC36_PHAVU, V7CEV3_PHAVU, V7CH50_PHAVU, V7CHQ5_PHAVU, V7CIY2_PHAVU, V7CK50_PHAVU, V7CKG6_PHAVU, V7CLL5_PHAVU, V7CM42_PHAVU, V7CMY8_PHAVU, V7CPA1_PHAVU, V7CQ54_PHAVU, V7CRF7_PHAVU, V7CSN9_PHAVU, V7CUP6_PHAVU, V7CXI2_PHAVU, PHAVU_L006600g, V7D1L4_PHAVU, V7D288_PHAVU, V7D2H8_PHAVU
Mixed, incl. Glycine metabolic process, and De novo IMP biosynthetic process: V7AM66_PHAVU, V7ARC0_PHAVU, V7ARI7_PHAVU, V7ATX7_PHAVU, V7AVF5_PHAVU, V7AVZ6_PHAVU, V7AW31_PHAVU, V7B247_PHAVU, V7B488_PHAVU, V7B775_PHAVU, V7B8P9_PHAVU, V7B8V9_PHAVU, V7BAS7_PHAVU, V7BCJ4_PHAVU, V7BDV5_PHAVU, V7BGW3_PHAVU, V7BHU9_PHAVU, V7BIY9_PHAVU, V7BJT5_PHAVU, V7BK03_PHAVU, V7BMK3_PHAVU, V7BN20_PHAVU, V7BNY7_PHAVU, V7BP08_PHAVU, V7BR94_PHAVU, V7BSE7_PHAVU, V7BXZ5_PHAVU, V7C610_PHAVU, V7C626_PHAVU, V7C9C8_PHAVU, V7CC20_PHAVU, V7CC36_PHAVU, V7CEV3_PHAVU, V7CHQ5_PHAVU, V7CIY2_PHAVU, V7CK50_PHAVU, V7CKG6_PHAVU, V7CLL5_PHAVU, V7CMY8_PHAVU, V7CPA1_PHAVU, V7CQ54_PHAVU, V7CRF7_PHAVU, V7CSN9_PHAVU, V7CUP6_PHAVU, V7CXI2_PHAVU, PHAVU_L006600g, V7D1L4_PHAVU, V7D288_PHAVU, V7D2H8_PHAVU
Glycine metabolic process, and Tetrahydrofolate interconversion: V7AM66_PHAVU, V7ARC0_PHAVU, V7ATX7_PHAVU, V7AVF5_PHAVU, V7AVZ6_PHAVU, V7AW31_PHAVU, V7B247_PHAVU, V7B488_PHAVU, V7B775_PHAVU, V7B8V9_PHAVU, V7BAS7_PHAVU, V7BCJ4_PHAVU, V7BDV5_PHAVU, V7BIY9_PHAVU, V7BK03_PHAVU, V7BMK3_PHAVU, V7BN20_PHAVU, V7BNY7_PHAVU, V7BP08_PHAVU, V7BR94_PHAVU, V7BSE7_PHAVU, V7BXZ5_PHAVU, V7C610_PHAVU, V7C626_PHAVU, V7C9C8_PHAVU, V7CC20_PHAVU, V7CC36_PHAVU, V7CEV3_PHAVU, V7CHQ5_PHAVU, V7CIY2_PHAVU, V7CK50_PHAVU, V7CKG6_PHAVU, V7CLL5_PHAVU, V7CMY8_PHAVU, V7CPA1_PHAVU, V7CQ54_PHAVU, V7CSN9_PHAVU, V7CUP6_PHAVU, V7D1L4_PHAVU, V7D288_PHAVU
Glycine metabolic process, and Formyl transferase: V7AM66_PHAVU, V7ARC0_PHAVU, V7ATX7_PHAVU, V7AW31_PHAVU, V7B247_PHAVU, V7B8V9_PHAVU, V7BAS7_PHAVU, V7BDV5_PHAVU, V7BIY9_PHAVU, V7BK03_PHAVU, V7BMK3_PHAVU, V7BN20_PHAVU, V7BNY7_PHAVU, V7BP08_PHAVU, V7BR94_PHAVU, V7BSE7_PHAVU, V7BXZ5_PHAVU, V7C610_PHAVU, V7C9C8_PHAVU, V7CC20_PHAVU, V7CC36_PHAVU, V7CEV3_PHAVU, V7CHQ5_PHAVU, V7CK50_PHAVU, V7CPA1_PHAVU, V7CQ54_PHAVU, V7CUP6_PHAVU, V7D1L4_PHAVU, V7D288_PHAVU
Glycine metabolic process, and Formyl transferase: V7ARC0_PHAVU, V7AW31_PHAVU, V7B8V9_PHAVU, V7BAS7_PHAVU, V7BIY9_PHAVU, V7BK03_PHAVU, V7BP08_PHAVU, V7BR94_PHAVU, V7BSE7_PHAVU, V7BXZ5_PHAVU, V7C9C8_PHAVU, V7CC20_PHAVU, V7CC36_PHAVU, V7CEV3_PHAVU, V7CHQ5_PHAVU, V7CK50_PHAVU, V7CUP6_PHAVU
Glycine catabolic process: V7AW31_PHAVU, V7BP08_PHAVU, V7C9C8_PHAVU, V7CC36_PHAVU, V7CEV3_PHAVU, V7CUP6_PHAVU
Formyltetrahydrofolate deformylase, and Divalent inorganic anion homeostasis: V7ARC0_PHAVU, V7B8V9_PHAVU, V7BAS7_PHAVU, V7BR94_PHAVU, V7CC20_PHAVU, V7CK50_PHAVU
Glycine biosynthetic process, and Tryptophan biosynthesis: V7AM66_PHAVU, V7BN20_PHAVU, V7BNY7_PHAVU, V7C610_PHAVU, V7CPA1_PHAVU, V7D288_PHAVU
Mixed, incl. At4g14100-like, and YgfZ/GcvT conserved site: V7AVF5_PHAVU, V7AVZ6_PHAVU, V7B488_PHAVU, V7B775_PHAVU, V7BCJ4_PHAVU, V7C626_PHAVU, V7CIY2_PHAVU, V7CKG6_PHAVU, V7CLL5_PHAVU, V7CMY8_PHAVU, V7CSN9_PHAVU
Mixed, incl. FAD dependent oxidoreductase, and At4g14100-like: V7AVF5_PHAVU, V7B488_PHAVU, V7B775_PHAVU, V7CIY2_PHAVU, V7CKG6_PHAVU, V7CSN9_PHAVU
Mixed, incl. At4g14100-like, and YgfZ/GcvT conserved site: V7AVZ6_PHAVU, V7BCJ4_PHAVU, V7C626_PHAVU, V7CLL5_PHAVU, V7CMY8_PHAVU
PurM-like, C-terminal domain, and Rudiment single hybrid motif: V7ARI7_PHAVU, V7BGW3_PHAVU, V7BJT5_PHAVU, V7CRF7_PHAVU, V7CXI2_PHAVU, V7D2H8_PHAVU
Serine biosynthesis, and Regulation of epidermis development: V7B0V1_PHAVU, V7B1U6_PHAVU, V7B8L0_PHAVU, V7BF09_PHAVU, V7CH50_PHAVU, V7CM42_PHAVU
Folic acid-containing compound biosynthetic process, and Peptidase C26, gamma-glutamyl hydrolase: E9NZT1_PHAVU, V7AKN9_PHAVU, V7B893_PHAVU, V7B8D1_PHAVU, V7BI34_PHAVU, V7BL01_PHAVU, V7BWY5_PHAVU, V7BYA5_PHAVU, V7C7R2_PHAVU, V7CVN2_PHAVU, V7D1B6_PHAVU
GTP cyclohydrolase I, C-terminal/NADPH-dependent 7-cyano-7-deazaguanine reductase: E9NZT1_PHAVU, V7AKN9_PHAVU, V7B893_PHAVU, V7BL01_PHAVU, V7D1B6_PHAVU
Alanine, aspartate and glutamate metabolism, and GPR domain: P5CS, as3, V7AG02_PHAVU, V7AIE8_PHAVU, V7AKD5_PHAVU, V7APJ5_PHAVU, V7APR2_PHAVU, V7AR51_PHAVU, V7ASI1_PHAVU, V7ASI2_PHAVU, V7AST5_PHAVU, V7AT93_PHAVU, V7ATP2_PHAVU, V7B6I7_PHAVU, V7B7Q6_PHAVU, V7BAM9_PHAVU, V7BCL1_PHAVU, V7BFM9_PHAVU, V7BHN3_PHAVU, V7BLC0_PHAVU, V7BM00_PHAVU, V7BRW6_PHAVU, V7BTI4_PHAVU, V7BYH4_PHAVU, V7C136_PHAVU, V7C2A5_PHAVU, V7C356_PHAVU, V7C3G4_PHAVU, V7C5G0_PHAVU, V7CAP3_PHAVU, V7CBZ3_PHAVU, V7CDG3_PHAVU, V7CDT2_PHAVU, V7CI12_PHAVU, V7CKW6_PHAVU, V7CL28_PHAVU, V7CN88_PHAVU, V7CSH7_PHAVU, V7CU13_PHAVU, V7CUX4_PHAVU, V7CX76_PHAVU, V7CXI9_PHAVU, V7CZB5_PHAVU, V7D1H0_PHAVU
Glutamate metabolic process, and Glutamine biosynthetic process: P5CS, V7AG02_PHAVU, V7AIE8_PHAVU, V7AKD5_PHAVU, V7APJ5_PHAVU, V7APR2_PHAVU, V7ASI1_PHAVU, V7ASI2_PHAVU, V7AT93_PHAVU, V7ATP2_PHAVU, V7B6I7_PHAVU, V7B7Q6_PHAVU, V7BAM9_PHAVU, V7BFM9_PHAVU, V7BHN3_PHAVU, V7BM00_PHAVU, V7BRW6_PHAVU, V7BTI4_PHAVU, V7C136_PHAVU, V7C2A5_PHAVU, V7C356_PHAVU, V7C3G4_PHAVU, V7C5G0_PHAVU, V7CBZ3_PHAVU, V7CDG3_PHAVU, V7CI12_PHAVU, V7CKW6_PHAVU, V7CL28_PHAVU, V7CN88_PHAVU, V7CSH7_PHAVU, V7CUX4_PHAVU, V7CX76_PHAVU, V7CXI9_PHAVU, V7CZB5_PHAVU, V7D1H0_PHAVU
Alanine, aspartate and glutamate metabolism, and GPR domain: P5CS, V7AG02_PHAVU, V7AIE8_PHAVU, V7AKD5_PHAVU, V7APJ5_PHAVU, V7ATP2_PHAVU, V7B6I7_PHAVU, V7B7Q6_PHAVU, V7BAM9_PHAVU, V7BM00_PHAVU, V7BRW6_PHAVU, V7C136_PHAVU, V7C2A5_PHAVU, V7C356_PHAVU, V7C3G4_PHAVU, V7C5G0_PHAVU, V7CBZ3_PHAVU, V7CDG3_PHAVU, V7CKW6_PHAVU, V7CL28_PHAVU, V7CN88_PHAVU, V7CUX4_PHAVU, V7CX76_PHAVU, V7CXI9_PHAVU, V7CZB5_PHAVU, V7D1H0_PHAVU
Glutamate catabolic process, and GPR domain: P5CS, V7AKD5_PHAVU, V7APJ5_PHAVU, V7ATP2_PHAVU, V7B6I7_PHAVU, V7B7Q6_PHAVU, V7BAM9_PHAVU, V7BM00_PHAVU, V7BRW6_PHAVU, V7C136_PHAVU, V7C356_PHAVU, V7C5G0_PHAVU, V7CBZ3_PHAVU, V7CDG3_PHAVU, V7CL28_PHAVU, V7CN88_PHAVU, V7CUX4_PHAVU, V7CX76_PHAVU, V7CXI9_PHAVU, V7CZB5_PHAVU
Oxidoreductase activity, acting on the CH-NH2 group of donors, NAD or NADP as acceptor, and GPR domain: P5CS, V7AKD5_PHAVU, V7APJ5_PHAVU, V7ATP2_PHAVU, V7B6I7_PHAVU, V7B7Q6_PHAVU, V7BAM9_PHAVU, V7BRW6_PHAVU, V7C136_PHAVU, V7CBZ3_PHAVU, V7CDG3_PHAVU, V7CUX4_PHAVU, V7CX76_PHAVU, V7CXI9_PHAVU, V7CZB5_PHAVU
GPR domain: P5CS, V7AKD5_PHAVU, V7B6I7_PHAVU, V7CDG3_PHAVU, V7CZB5_PHAVU
Glu/Leu/Phe/Val dehydrogenase, dimerisation domain, and Ammonia ligase activity: V7APJ5_PHAVU, V7BAM9_PHAVU, V7BRW6_PHAVU, V7CBZ3_PHAVU, V7CUX4_PHAVU, V7CXI9_PHAVU
Glutamate biosynthetic process, and Nitrite reductase activity: V7ASI1_PHAVU, V7ASI2_PHAVU, V7AT93_PHAVU, V7CI12_PHAVU, V7CSH7_PHAVU
Asparagine biosynthesis, and Asparaginase: as3, V7AR51_PHAVU, V7AST5_PHAVU, V7BCL1_PHAVU, V7CAP3_PHAVU
Arginine metabolic process, and Biotin metabolic process: V7AD91_PHAVU, V7AHK4_PHAVU, V7AQH0_PHAVU, V7ARK4_PHAVU, V7ASP4_PHAVU, V7AUW3_PHAVU, V7AVS2_PHAVU, V7B2N6_PHAVU, V7B876_PHAVU, V7B9X1_PHAVU, V7BCK9_PHAVU, V7BF15_PHAVU, V7BLQ7_PHAVU, V7BUM6_PHAVU, V7C7X2_PHAVU, V7C8E2_PHAVU, V7CBE7_PHAVU, V7CD17_PHAVU, V7CEM0_PHAVU, V7CEZ9_PHAVU, V7CH59_PHAVU, V7CN36_PHAVU, V7CRY7_PHAVU, V7CSB5_PHAVU, V7CTD7_PHAVU, V7D130_PHAVU
Arginine metabolic process: V7AD91_PHAVU, V7AQH0_PHAVU, V7ARK4_PHAVU, V7ASP4_PHAVU, V7AUW3_PHAVU, V7AVS2_PHAVU, V7B876_PHAVU, V7BF15_PHAVU, V7BLQ7_PHAVU, V7C7X2_PHAVU, V7C8E2_PHAVU, V7CBE7_PHAVU, V7CEM0_PHAVU, V7CEZ9_PHAVU, V7CH59_PHAVU, V7CN36_PHAVU, V7CRY7_PHAVU, V7CSB5_PHAVU, V7CTD7_PHAVU, V7D130_PHAVU
Arginine metabolic process: V7ARK4_PHAVU, V7ASP4_PHAVU, V7B876_PHAVU, V7BF15_PHAVU, V7BLQ7_PHAVU, V7C7X2_PHAVU, V7C8E2_PHAVU, V7CBE7_PHAVU, V7CEZ9_PHAVU, V7CH59_PHAVU, V7CN36_PHAVU, V7CRY7_PHAVU, V7CTD7_PHAVU
Arginine biosynthetic process: V7ASP4_PHAVU, V7BF15_PHAVU, V7BLQ7_PHAVU, V7C8E2_PHAVU, V7CBE7_PHAVU, V7CH59_PHAVU
Ammonium transporter, and Nitrate transporter: V7AFD7_PHAVU, V7AN94_PHAVU, V7AUG1_PHAVU, V7AYN2_PHAVU, V7B5B6_PHAVU, V7B6Y4_PHAVU, V7BDS5_PHAVU, V7BHG7_PHAVU, V7BIB0_PHAVU, V7BNZ6_PHAVU, V7BQ50_PHAVU, V7BYS0_PHAVU, V7C2M4_PHAVU, V7C677_PHAVU, V7C850_PHAVU, V7C8S4_PHAVU, V7CFT9_PHAVU, V7CHX2_PHAVU, V7CJU4_PHAVU, V7CMD8_PHAVU, V7CNJ5_PHAVU, V7CRB3_PHAVU, V7CZ00_PHAVU
Ammonia transport, and Nitrate transporter: V7AFD7_PHAVU, V7AYN2_PHAVU, V7B5B6_PHAVU, V7B6Y4_PHAVU, V7BDS5_PHAVU, V7BIB0_PHAVU, V7BNZ6_PHAVU, V7BYS0_PHAVU, V7C2M4_PHAVU, V7C850_PHAVU, V7C8S4_PHAVU, V7CFT9_PHAVU, V7CHX2_PHAVU, V7CMD8_PHAVU, V7CZ00_PHAVU
Nitrate reductase NADH dependent, and Nitrate transporter: V7AYN2_PHAVU, V7B5B6_PHAVU, V7BYS0_PHAVU, V7C8S4_PHAVU, V7CHX2_PHAVU
Ammonia transport, and aromatic-amino-acid:2-oxoglutarate aminotransferase activity: V7BNZ6_PHAVU, V7C2M4_PHAVU, V7C850_PHAVU, V7CFT9_PHAVU, V7CMD8_PHAVU, V7CZ00_PHAVU
Lysine biosynthesis: V7ARG0_PHAVU, V7ARQ6_PHAVU, V7B249_PHAVU, V7B5G0_PHAVU, V7B9H2_PHAVU, V7BI68_PHAVU, V7CPC8_PHAVU, V7CTL6_PHAVU, V7CXB5_PHAVU, V7CZ76_PHAVU
